Organism: Desulfovibrio psychrotolerans. Proteins placed by automatic annotation (unreviewed entries).

Sub-pathway: 5-aminolevulinate from L-glutamyl-tRNA(Glu)
Step 1 of 2: glutamyl-tRNA reductase (EC 1.2.1.70). Genes: hemA (DSM19430T_02340, A0A7J0BPI1)
  (S)-4-amino-5-oxopentanoate + tRNA(Glu) + NADP(+) = L-glutamyl-tRNA(Glu) + NADPH + H(+) [RHEA:12344]
Step 2 of 2: glutamate-1-semialdehyde 2,1-aminomutase (EC 5.4.3.8). Genes: hemL (DSM19430T_10310, A0A7J0BRK3)
  (S)-4-amino-5-oxopentanoate = 5-aminolevulinate [RHEA:14265]

Sub-pathway: coproporphyrinogen-III from 5-aminolevulinate
Step 1 of 4: porphobilinogen synthase (EC 4.2.1.24). Genes: hemB (DSM19430T_18460, A0A7J0BVE6)
  2 5-aminolevulinate = porphobilinogen + 2 H2O + H(+) [RHEA:24064]
Step 2 of 4: hydroxymethylbilane synthase (EC 2.5.1.61). Genes: hemC (DSM19430T_13830, A0A7J0BSN1)
  4 porphobilinogen + H2O = hydroxymethylbilane + 4 NH4(+) [RHEA:13185]

Pathway: protoporphyrin-IX biosynthesis (porphyrin-containing compound metabolism) in Desulfovibrio psychrotolerans.
